Glycine biosynthesis in Ehrlichia japonica

Class: Amino-acid biosynthesis. Proteins placed by automatic annotation (unreviewed entries).

Sub-pathway: glycine from L-serine
Step 1 of 1: glycine hydroxymethyltransferase (EC 2.1.2.1). Genes: glyA (EHF_0267, X5H2C3)
  (6R)-5,10-methylene-5,6,7,8-tetrahydrofolate + glycine + H2O = (6S)-5,6,7,8-tetrahydrofolate + L-serine [RHEA:15481]
